# Folate biosynthesis - Sanguibacter keddieii
KEGG pathway ske00790
Organism: Sanguibacter keddieii (Prokaryotes > Bacteria > Actinomycetota > Sanguibacter)
The steps and any description are KEGG's general ones. This genome's genes are matched to them by orthology.
Class: Metabolism > Metabolism of cofactors and vitamins

Tetrahydrofolate biosynthesis, GTP => THF (module M00126, partly present)
Step 1: GTP => Formamidopyrimidine nucleoside triphosphate. GTP + H2O <=> Formamidopyrimidine nucleoside triphosphate (R00428, EC 3.5.4.16). Catalysed by GTP cyclohydrolase IA: Sked_32080.
Step 2: Formamidopyrimidine nucleoside triphosphate => 2,5-Diaminopyrimidine nucleoside triphosphate. Formamidopyrimidine nucleoside triphosphate + H2O <=> 2,5-Diaminopyrimidine nucleoside triphosphate + Formate (R05046, EC 3.5.4.16). Catalysed by GTP cyclohydrolase IA: Sked_32080.
Step 3: 2,5-Diaminopyrimidine nucleoside triphosphate <=> 2,5-Diamino-6-(5'-triphosphoryl-3',4'-trihydroxy-2'-oxopentyl)-amino-4-oxopyrimidine (R05048, EC 3.5.4.16). Catalysed by GTP cyclohydrolase IA: Sked_32080.
Step 4: 2,5-Diamino-6-(5'-triphosphoryl-3',4'-trihydroxy-2'-oxopentyl)-amino-4-oxopyrimidine => 7,8-Dihydroneopterin 3'-triphosphate. 7,8-Dihydroneopterin 3'-triphosphate + H2O <=> 2,5-Diamino-6-(5'-triphosphoryl-3',4'-trihydroxy-2'-oxopentyl)-amino-4-oxopyrimidine (R04639, EC 3.5.4.16). Catalysed by GTP cyclohydrolase IA: Sked_32080.
Step 5: 7,8-Dihydroneopterin 3'-triphosphate => Dihydroneopterin phosphate. Reaction R04638. No gene is listed for this step.
Step 6: Dihydroneopterin phosphate => 7,8-Dihydroneopterin. Reaction R04621. No gene is listed for this step.
* Alternative to steps 5-6: 7,8-Dihydroneopterin 3'-triphosphate => 7,8-Dihydroneopterin. 7,8-Dihydroneopterin 3'-triphosphate + 3 H2O <=> 7,8-Dihydroneopterin + 3 Orthophosphate (R04620, EC 3.1.3.1). Catalysed by alkaline phosphatase: Sked_03560.
Step 7: 7,8-Dihydroneopterin => 6-(Hydroxymethyl)-7,8-dihydropterin. Reaction R03504. No gene is listed for this step.
Step 8: 6-(Hydroxymethyl)-7,8-dihydropterin => 6-Hydroxymethyl-7,8-dihydropterin diphosphate. Reaction R03503. No gene is listed for this step.
Step 9: From the product of step 7: 6-(Hydroxymethyl)-7,8-dihydropterin => Dihydropteroate. 6-(Hydroxymethyl)-7,8-dihydropterin + 4-Aminobenzoate <=> Dihydropteroate + H2O (R03066, EC 2.5.1.15). Catalysed by dihydropteroate synthase: Sked_32070, Sked_25940.
Step 10: From the product of step 8: 6-Hydroxymethyl-7,8-dihydropterin diphosphate => Dihydropteroate. 6-Hydroxymethyl-7,8-dihydropterin diphosphate + 4-Aminobenzoate <=> Diphosphate + Dihydropteroate (R03067, EC 2.5.1.15). Catalysed by dihydropteroate synthase: Sked_32070, Sked_25940.
Step 11: Dihydropteroate => Dihydrofolate. ATP + Dihydropteroate + L-Glutamate <=> ADP + Orthophosphate + Dihydrofolate (R02237, EC 6.3.2.12, 6.3.2.17). Catalysed by dihydrofolate synthase / folylpolyglutamate synthase: Sked_23910.
Step 12: Dihydrofolate <=> Tetrahydrofolate. Tetrahydrofolate + NAD+ <=> Dihydrofolate + NADH + H+ (R00936, EC 1.5.1.3). Catalysed by dihydrofolate reductase: Sked_23300. Alternatively: Tetrahydrofolate + NADP+ <=> Dihydrofolate + NADPH + H+ (R00939, EC 1.5.1.3). Catalysed by dihydrofolate reductase: Sked_23300.

Further reactions
* GTP => 2,5-Diamino-6-(5-phospho-D-ribosylamino)pyrimidin-4(3H)-one. GTP + 4 H2O <=> Formate + 2,5-Diamino-6-(5-phospho-D-ribosylamino)pyrimidin-4(3H)-one + 2 Orthophosphate (R00425, EC 3.5.4.25). Catalysed by 3,4-dihydroxy 2-butanone 4-phosphate synthase / GTP cyclohydrolase II: Sked_18160.
* Adenylated molybdopterin => Molybdoenzyme molybdenum cofactor. Adenylated molybdopterin + Molybdate <=> Molybdoenzyme molybdenum cofactor + AMP + H2O (R09735, EC 2.10.1.1). Catalysed by molybdopterin molybdotransferase: Sked_30560.
* Dihydrofolate <=> Folate. Dihydrofolate + NAD+ <=> Folate + NADH + H+ (R02235, EC 1.5.1.3). Catalysed by dihydrofolate reductase: Sked_23300.
* Folate => Tetrahydrofolate. Tetrahydrofolate + 2 NAD+ <=> Folate + 2 NADH + 2 H+ (R00937, EC 1.5.1.3). Catalysed by dihydrofolate reductase: Sked_23300.
* Tetrahydrofolate <=> THF-L-glutamate. ATP + Tetrahydrofolate + L-Glutamate <=> ADP + Orthophosphate + THF-L-glutamate (R00942, EC 6.3.2.17). Catalysed by dihydrofolate synthase / folylpolyglutamate synthase: Sked_23910.
* Folate => Tetrahydrofolate. Tetrahydrofolate + 2 NADP+ <=> Folate + 2 NADPH + 2 H+ (R00940, EC 1.5.1.3). Catalysed by dihydrofolate reductase: Sked_23300.
* Dihydrofolate <=> Folate. Dihydrofolate + NADP+ <=> Folate + NADPH + H+ (R02236, EC 1.5.1.3). Catalysed by dihydrofolate reductase: Sked_23300.
* 4a-Hydroxytetrahydrobiopterin => Dihydrobiopterin. 4a-Hydroxytetrahydrobiopterin <=> Dihydrobiopterin + H2O (R04734, EC 4.2.1.96). Catalysed by 4a-hydroxytetrahydrobiopterin dehydratase: Sked_10670.
* 7,8-Dihydrobiopterin => Tetrahydrobiopterin. Tetrahydrobiopterin + NADP+ <=> 7,8-Dihydrobiopterin + NADPH + H+ (R11765, EC 1.5.1.3). Catalysed by dihydrofolate reductase: Sked_23300.
* Chorismate => 4-Amino-4-deoxychorismate. Chorismate + L-Glutamine <=> 4-Amino-4-deoxychorismate + L-Glutamate (R01716, EC 2.6.1.85). Catalysed by para-aminobenzoate synthetase component II: Sked_00170; para-aminobenzoate synthetase component I: Sked_16790.
* THF-polyglutamate <=> THF-polyglutamate. ATP + THF-polyglutamate(n) + L-Glutamate <=> ADP + Orthophosphate + THF-polyglutamate(n+1) (R04241, EC 6.3.2.17). Catalysed by dihydrofolate synthase / folylpolyglutamate synthase: Sked_23910.
